Histidine metabolism in Aeromonas bestiarum
Subsystem of Aeromonas_bestiarum_S19_bc19_testmultiplegenomes (TheMEMOLab/SalmonMicrobialGenomeAtlas_SMGA), a genome-scale metabolic model of Aeromonas bestiarum. It holds 15 reactions and 15 genes.

1. ATP phosphoribosyltransferase (ATPPRT), EC 2.4.2.17
   ATP + 5-Phospho-alpha-D-ribose 1-diphosphate → Diphosphate + 1-(5-Phosphoribosyl)-ATP  (cytosol)
   Genes: Aeromonas_bestiarum_S19_bc19__testmultiplegenomes.RAST.CDS.4227

2. phosphoribosyl-ATP pyrophosphatase (PRATPP), EC 3.6.1.31
   H2O + 1-(5-Phosphoribosyl)-ATP → H+ + Diphosphate + 1-(5-Phosphoribosyl)-AMP  (cytosol)
   Genes: Aeromonas_bestiarum_S19_bc19__testmultiplegenomes.RAST.CDS.4238

3. phosphoribosyl-AMP cyclohydrolase (PRAMPC), EC 3.5.4.19
   H2O + 1-(5-Phosphoribosyl)-AMP → 1-(5-Phosphoribosyl)-5-[(5-phosphoribosylamino)methylideneamino]imidazole-4-carboxamide  (cytosol)
   Genes: Aeromonas_bestiarum_S19_bc19__testmultiplegenomes.RAST.CDS.4238

4. 1-(5-phosphoribosyl)-5-[(5-phosphoribosylamino)methylideneamino)imidazole-4-carboxamide isomerase (PRMICI), EC 5.3.1.16
   1-(5-Phosphoribosyl)-5-[(5-phosphoribosylamino)methylideneamino]imidazole-4-carboxamide ⇌ 5-[(5-phospho-1-deoxyribulos-1-ylamino)methylideneamino]-1-(5-phosphoribosyl)imidazole-4-carboxamide  (cytosol)
   Genes: Aeromonas_bestiarum_S19_bc19__testmultiplegenomes.RAST.CDS.4232

5. Imidazole-glycerol-3-phosphate synthase (IG3PS), EC 2.4.2.-, 4.1.3.-, 4.3.2.
   L-glutamine + 5-[(5-phospho-1-deoxyribulos-1-ylamino)methylideneamino]-1-(5-phosphoribosyl)imidazole-4-carboxamide → 5-Amino-1-(5-Phospho-D-ribosyl)imidazole-4-carboxamide + D-erythro-1-(Imidazol-4-yl)glycerol 3-phosphate + L-glutamate + H+  (cytosol)
   Genes: Aeromonas_bestiarum_S19_bc19__testmultiplegenomes.RAST.CDS.4231 or Aeromonas_bestiarum_S19_bc19__testmultiplegenomes.RAST.CDS.4237

6. imidazoleglycerol-phosphate dehydratase (IGPDH), EC 4.2.1.19
   D-erythro-1-(Imidazol-4-yl)glycerol 3-phosphate → H2O + 3-(Imidazol-4-yl)-2-oxopropyl phosphate  (cytosol)
   Genes: Aeromonas_bestiarum_S19_bc19__testmultiplegenomes.RAST.CDS.4230

7. Histidinol-phosphate aminotransferase (EC 2.6.1.9) (HSTPTr)
   2-Oxoglutarate + L-Histidinol phosphate ⇌ L-glutamate + 3-(Imidazol-4-yl)-2-oxopropyl phosphate  (cytosol)
   Genes: Aeromonas_bestiarum_S19_bc19__testmultiplegenomes.RAST.CDS.4229

8. histidinol-phosphatase (HISTP), EC 3.1.3.15
   H2O + L-Histidinol phosphate → L-Histidinol + phosphate  (cytosol)
   Genes: Aeromonas_bestiarum_S19_bc19__testmultiplegenomes.RAST.CDS.4230

9. L-histidinol:NAD+ oxidoreductase (HISTDOX)
   L-Histidinol + NAD+ ⇌ H+ + L-Histidinal + NADH  (cytosol)
   Genes: Aeromonas_bestiarum_S19_bc19__testmultiplegenomes.RAST.CDS.4228

10. L-histidinal:NAD+ oxidoreductase (HISTLOX)
   H2O + L-Histidinal + NAD+ → 2 H+ + L-histidine + NADH  (cytosol)
   Genes: Aeromonas_bestiarum_S19_bc19__testmultiplegenomes.RAST.CDS.4228

11. Histidase (HISD)
   L-histidine → Ammonium + Urocanate  (cytosol)
   Genes: Aeromonas_bestiarum_S19_bc19__testmultiplegenomes.RAST.CDS.2040

12. Urocanase (URCN), EC 4.2.1.49
   H2O + Urocanate → 4-Imidazolone-5-propanoate  (cytosol)
   Genes: Aeromonas_bestiarum_S19_bc19__testmultiplegenomes.RAST.CDS.2039

13. Imidazolonepropionase (IZPN), EC 3.5.2, 3.5.2.7
   4-Imidazolone-5-propanoate + H2O → N-Formimidoyl-L-glutamate + H+  (cytosol)
   Genes: Aeromonas_bestiarum_S19_bc19__testmultiplegenomes.RAST.CDS.2037

14. formimidoylglutamase (FGLU), EC 3.5.3.8
   N-Formimidoyl-L-glutamate + H2O + H+ → Formamide + L-glutamate  (cytosol)
   Genes: Aeromonas_bestiarum_S19_bc19__testmultiplegenomes.RAST.CDS.2038

15. Imidazole Acetaldeyde Dehydrogenase (IMACTD), EC 1.2.1.3
   H2O + imidazole-4-acetaldehyde + NAD+ → 2 H+ + imidazol-4-ylacetate + NADH  (cytosol)
   Genes: Aeromonas_bestiarum_S19_bc19__testmultiplegenomes.RAST.CDS.3018 or Aeromonas_bestiarum_S19_bc19__testmultiplegenomes.RAST.CDS.277 or Aeromonas_bestiarum_S19_bc19__testmultiplegenomes.RAST.CDS.1895